Pathway: Phenylalanine metabolism - Prescottella soli
KEGG pathway psow00360
Organism: Prescottella soli (Prokaryotes > Bacteria > Actinomycetota > Prescottella)
Derived from the reference map by orthology, which does not show that the pathway is active here.
Only part of this genome's gene assignments is listed here.
Class: Metabolism > Amino acid metabolism

Trans-cinnamate degradation, trans-cinnamate => acetyl-CoA (module M00545, complete in this genome):
1. trans-Cinnamate => cis-3-(3-Carboxyethenyl)-3,5-cyclohexadiene-1,2-diol. trans-Cinnamate + Oxygen + NADH + H+ <=> cis-3-(3-Carboxyethenyl)-3,5-cyclohexadiene-1,2-diol + NAD+ (R06783, EC 1.14.12.19). Catalysed by 3-phenylpropionate/trans-cinnamate dioxygenase ferredoxin reductase component: ABI214_16520.
2. cis-3-(3-Carboxyethenyl)-3,5-cyclohexadiene-1,2-diol => trans-2,3-Dihydroxycinnamate. cis-3-(3-Carboxyethenyl)-3,5-cyclohexadiene-1,2-diol + NAD+ <=> trans-2,3-Dihydroxycinnamate + NADH + H+ (R06785, EC 1.3.1.87). Catalysed by 2,3-dihydroxy-2,3-dihydrophenylpropionate dehydrogenase: hcaB (ABI214_20515).
3. From the substrate of step 1: trans-Cinnamate => trans-3-Hydroxycinnamate. Reaction R06781.
4. trans-3-Hydroxycinnamate => trans-2,3-Dihydroxycinnamate. Reaction R06787.
5. trans-2,3-Dihydroxycinnamate => 2-Hydroxy-6-ketononatrienedioate. Reaction R06788.
6. 2-Hydroxy-6-ketononatrienedioate => 2-Hydroxy-2,4-pentadienoate. 2-Hydroxy-6-ketononatrienedioate + H2O <=> 2-Hydroxy-2,4-pentadienoate + Fumarate (R06789, EC 3.7.1.14). Catalysed by 2-hydroxy-6-oxonona-2,4-dienedioate hydrolase: ABI214_15970.
7. 2-Hydroxy-2,4-pentadienoate => 4-Hydroxy-2-oxopentanoate. Reaction R02601.
8. 4-Hydroxy-2-oxopentanoate => Acetaldehyde. Acetaldehyde + Pyruvate <=> 4-Hydroxy-2-oxopentanoate (R00750, EC 4.1.3.39). Catalysed by 4-hydroxy 2-oxovalerate aldolase: dmpG (ABI214_10435), dmpG (ABI214_23480).
9. Acetaldehyde <=> Acetyl-CoA. Acetaldehyde + CoA + NAD+ <=> Acetyl-CoA + NADH + H+ (R00228, EC 1.2.1.10). Catalysed by acetaldehyde dehydrogenase: ABI214_10440.

Phenylacetate degradation, phenylaxetate => acetyl-CoA/succinyl-CoA (module M00878, partly present):
1. Phenylacetic acid => Phenylacetyl-CoA. ATP + Phenylacetic acid + CoA <=> AMP + Diphosphate + Phenylacetyl-CoA (R02539, EC 6.2.1.30). Catalysed by phenylacetate-CoA ligase: paaK (ABI214_17150).
2. Phenylacetyl-CoA => 2-(1,2-Epoxy-1,2-dihydrophenyl)acetyl-CoA. Phenylacetyl-CoA + Oxygen + NADPH + H+ <=> 2-(1,2-Epoxy-1,2-dihydrophenyl)acetyl-CoA + H2O + NADP+ (R09838, EC 1.14.13.149). Catalysed by ring-1,2-phenylacetyl-CoA epoxidase subunit PaaA: paaA (ABI214_17175); ring-1,2-phenylacetyl-CoA epoxidase subunit PaaB: paaB (ABI214_17170); ring-1,2-phenylacetyl-CoA epoxidase subunit PaaC: paaC (ABI214_17165); ring-1,2-phenylacetyl-CoA epoxidase subunit PaaD: paaD (ABI214_17160); ring-1,2-phenylacetyl-CoA epoxidase subunit PaaE: paaE (ABI214_17155).
3. 2-(1,2-Epoxy-1,2-dihydrophenyl)acetyl-CoA => 2-Oxepin-2(3H)-ylideneacetyl-CoA. Reaction R09837.
4. 2-Oxepin-2(3H)-ylideneacetyl-CoA => 3-Oxo-5,6-dehydrosuberyl-CoA semialdehyde. 2-Oxepin-2(3H)-ylideneacetyl-CoA + H2O <=> 3-Oxo-5,6-dehydrosuberyl-CoA semialdehyde (R09836, EC 3.3.2.12). Catalysed by oxepin-CoA hydrolase / 3-oxo-5,6-dehydrosuberyl-CoA semialdehyde dehydrogenase: paaZ (ABI214_17195).
5. 3-Oxo-5,6-dehydrosuberyl-CoA semialdehyde => 3-Oxo-5,6-dehydrosuberyl-CoA. 3-Oxo-5,6-dehydrosuberyl-CoA semialdehyde + NADP+ + H2O <=> 3-Oxo-5,6-dehydrosuberyl-CoA + NADPH + H+ (R09820, EC 1.2.1.91). Catalysed by oxepin-CoA hydrolase / 3-oxo-5,6-dehydrosuberyl-CoA semialdehyde dehydrogenase: paaZ.
6. 3-Oxo-5,6-dehydrosuberyl-CoA => 5-Carboxy-2-pentenoyl-CoA. Reaction R09839.
7. 5-Carboxy-2-pentenoyl-CoA => (3S)-3-Hydroxyadipyl-CoA. 5-Carboxy-2-pentenoyl-CoA + H2O <=> (3S)-3-Hydroxyadipyl-CoA (R06942, EC 4.2.1.17). Catalysed by enoyl-CoA hydratase: ABI214_06020.
8. (3S)-3-Hydroxyadipyl-CoA => 3-Oxoadipyl-CoA. Reaction R06941.
9. 3-Oxoadipyl-CoA => Succinyl-CoA. Reaction R00829.

Further reactions:
  2-Hydroxy-6-oxonona-2,4-diene-1,9-dioate => Succinate + 2-Hydroxy-2,4-pentadienoate. 2-Hydroxy-2,4-pentadienoate + Succinate <=> 2-Hydroxy-6-oxonona-2,4-diene-1,9-dioate + H2O (R02603, EC 3.7.1.14). Catalysed by 2-hydroxy-6-oxonona-2,4-dienedioate hydrolase: ABI214_15970.
  Phenylpropanoate => cis-3-(Carboxy-ethyl)-3,5-cyclo-hexadiene-1,2-diol. Phenylpropanoate + Oxygen + NADH + H+ <=> cis-3-(Carboxy-ethyl)-3,5-cyclo-hexadiene-1,2-diol + NAD+ (R06782, EC 1.14.12.19). Catalysed by 3-phenylpropionate/trans-cinnamate dioxygenase ferredoxin reductase component: ABI214_16520.
  cis-3-(Carboxy-ethyl)-3,5-cyclo-hexadiene-1,2-diol => 3-(2,3-Dihydroxyphenyl)propanoate. cis-3-(Carboxy-ethyl)-3,5-cyclo-hexadiene-1,2-diol + NAD+ <=> 3-(2,3-Dihydroxyphenyl)propanoate + NADH + H+ (R06784, EC 1.3.1.87). Catalysed by 2,3-dihydroxy-2,3-dihydrophenylpropionate dehydrogenase: hcaB.
  Phenylacetyl-CoA => Phenylacetic acid. Phenylacetyl-CoA + H2O <=> Phenylacetic acid + CoA (R09840, EC 3.1.2.-). Catalysed by acyl-CoA thioesterase: paaI (ABI214_17205).
  Phenylpyruvate <=> L-Phenylalanine. L-Phenylalanine + 2-Oxoglutarate <=> Phenylpyruvate + L-Glutamate (R00694, EC 2.6.1.9). Catalysed by histidinol-phosphate aminotransferase: cobC (ABI214_24225).
  Phenylacetaldehyde <=> Phenylacetic acid. Phenylacetaldehyde + NAD+ + H2O <=> Phenylacetic acid + NADH + H+ (R02536, EC 1.2.1.39). Catalysed by phenylacetaldehyde dehydrogenase: ABI214_19945.
  2-Phenylacetamide => Phenylacetic acid. 2-Phenylacetamide + H2O <=> Phenylacetic acid + Ammonia (R02540, EC 3.5.1.4). Catalysed by amidase: ABI214_12495, ABI214_13290.
  Phenethylamine <=> Phenylacetaldehyde. Phenethylamine + Oxygen + H2O <=> Phenylacetaldehyde + Ammonia + Hydrogen peroxide (R02613, EC 1.4.3.4). Catalysed by monoamine oxidase: ABI214_04975.

Modules complete in this genome:
  Trans-cinnamate degradation, trans-cinnamate => acetyl-CoA (M00545)
